Betaine biosynthesis via choline pathway in Peteryoungia glycinendophytica

Class: Amine and polyamine biosynthesis. Proteins placed by automatic annotation (unreviewed entries).

Sub-pathway: betaine from betaine aldehyde
Step 1 of 1: betaine-aldehyde dehydrogenase (EC 1.2.1.8). Genes: betB (FJQ55_05240, A0A504UYK5)
  betaine aldehyde + NAD(+) + H2O = glycine betaine + NADH + 2 H(+) [RHEA:15305]
Step 1 of 1: betaine-aldehyde dehydrogenase (EC 1.2.1.8); choline dehydrogenase (EC 1.1.99.1). Genes: betA (FJQ55_05235, A0A504UU10)
  betaine aldehyde + NAD(+) + H2O = glycine betaine + NADH + 2 H(+) [RHEA:15305]
  choline + A = betaine aldehyde + AH2 [RHEA:17433]

Not placed at a step:
Other members. Genes: betI (FJQ55_05245, A0A504UYW3)
